Cell cycle organisation > organelle division > plastid division > FtsZ ring placement > assembly factor (ARC3)
Fragaria vesca, MapMan bin assignment (PLAZA 5.0)

Identifier: 13.6.1.2.4
Parent bin: Cell cycle organisation > organelle division > plastid division > FtsZ ring placement

Genes assigned to this bin (1):
- FvH4_4g36030
